A KEGG organism pathway
Organism: Janthinobacterium svalbardensis (Prokaryotes > Bacteria > Betaproteobacteria > Janthinobacterium)
Projected from a reference pathway through KEGG orthologs, so not all of it need apply to this organism.

Reaction sequence 1 (genes listed for only part of it)
1. Catechol => cis,cis-Muconate. Reaction R00817. No gene is listed for this step.
2. cis,cis-Muconate <=> (S)-5-Oxo-2,5-dihydrofuran-2-acetate (R06989, EC 5.5.1.1). Catalysed by muconate cycloisomerase: CNX70_06245.
3. (S)-5-Oxo-2,5-dihydrofuran-2-acetate <=> 2-Oxo-2,3-dihydrofuran-5-acetate (R06990, EC 5.3.3.4). Catalysed by muconolactone D-isomerase: catC (CNX70_06250).
4. 2-Oxo-2,3-dihydrofuran-5-acetate => 3-Oxoadipate. 2-Oxo-2,3-dihydrofuran-5-acetate + H2O <=> 3-Oxoadipate (R02991, EC 3.1.1.24). Catalysed by 3-oxoadipate enol-lactonase: pcaD (CNX70_06255).

Further reactions
  Cyclohexane-1-carboxylate => trans-4-Hydroxycyclohexanecarboxylate. Cyclohexane-1-carboxylate + 2 Reduced ferredoxin + Oxygen + 2 H+ <=> trans-4-Hydroxycyclohexanecarboxylate + 2 Oxidized ferredoxin + H2O (R13327, EC 1.14.15.40). Catalysed by ferredoxin, 2Fe-2S: fdx (CNX70_15025), fdx (CNX70_21025).
  2-Hydroxymuconate <=> gamma-Oxalocrotonate (R03966, EC 5.3.2.6). Catalysed by 4-oxalocrotonate tautomerase: CNX70_04890.
  3-Oxoadipate => 3-Oxoadipyl-CoA. Succinyl-CoA + 3-Oxoadipate <=> Succinate + 3-Oxoadipyl-CoA (R02990, EC 2.8.3.6). Catalysed by 3-oxoadipate CoA-transferase, alpha subunit: CNX70_25115; 3-oxoadipate CoA-transferase, beta subunit: CNX70_25110.
  3-Oxoadipyl-CoA => Succinyl-CoA + Acetyl-CoA. Succinyl-CoA + Acetyl-CoA <=> CoA + 3-Oxoadipyl-CoA (R00829, EC 2.3.1.16, 2.3.1.174). Catalysed by acetyl-CoA acyltransferase: CNX70_03835, CNX70_16215; 3-oxoadipyl-CoA thiolase: pcaF (CNX70_25105), pcaF (CNX70_25990).
  2-Carboxy-2,5-dihydro-5-oxofuran-2-acetate <=> 2-Oxo-2,3-dihydrofuran-5-acetate. 2-Carboxy-2,5-dihydro-5-oxofuran-2-acetate <=> 2-Oxo-2,3-dihydrofuran-5-acetate + CO2 (R03470, EC 4.1.1.44). Catalysed by 4-carboxymuconolactone decarboxylase: CNX70_26095.
  Pimeloyl-CoA => 6-Carboxyhex-2-enoyl-CoA. Pimeloyl-CoA + NAD+ <=> 6-Carboxyhex-2-enoyl-CoA + NADH + H+ (R05311, EC 1.3.1.62). Catalysed by pimeloyl-CoA dehydrogenase large subunit: CNX70_18275; pimeloyl-CoA dehydrogenase small subunit: CNX70_18270.
  3-Hydroxypimeloyl-CoA => 3-Oxopimeloyl-CoA. 3-Hydroxypimeloyl-CoA + NAD+ <=> 3-Oxopimeloyl-CoA + NADH + H+ (R05305, EC 1.1.1.35). Catalysed by 3-hydroxyacyl-CoA dehydrogenase: CNX70_03825, CNX70_16270.
  3-Oxopimeloyl-CoA => Glutaryl-CoA. 3-Oxopimeloyl-CoA + CoA <=> Glutaryl-CoA + Acetyl-CoA (R05586, EC 2.3.1.16). Catalysed by acetyl-CoA acyltransferase: CNX70_03835, CNX70_16215.
  Glutaryl-CoA => Crotonoyl-CoA. Glutaryl-CoA + Electron-transferring flavoprotein <=> Crotonoyl-CoA + Reduced electron-transferring flavoprotein + CO2 (R02488, EC 1.3.8.6). Catalysed by glutaryl-CoA dehydrogenase: CNX70_27075.
  (S)-3-Hydroxybutanoyl-CoA => Acetoacetyl-CoA. (S)-3-Hydroxybutanoyl-CoA + NADP+ <=> Acetoacetyl-CoA + NADPH + H+ (R01976, EC 1.1.1.157). Catalysed by 3-hydroxybutyryl-CoA dehydrogenase: paaC (CNX70_26005).
  Acetoacetyl-CoA => Acetyl-CoA. 2 Acetyl-CoA <=> CoA + Acetoacetyl-CoA (R00238, EC 2.3.1.16, 2.3.1.9). Catalysed by acetyl-CoA C-acetyltransferase: CNX70_16215, CNX70_00795, CNX70_02130; acetyl-CoA acyltransferase: CNX70_03835, CNX70_16215.
  3-Hydroxybenzoate => 2,5-Dihydroxybenzoate. 3-Hydroxybenzoate + Oxygen + NADH + H+ <=> 2,5-Dihydroxybenzoate + NAD+ + H2O (R02589, EC 1.14.13.24). Catalysed by 3-hydroxybenzoate 6-monooxygenase: CNX70_17175.

Name of this pathway: Benzoate degradation - Janthinobacterium svalbardensis
KEGG pathway jsv00362
Class: Metabolism > Xenobiotics biodegradation and metabolism
